Carbon fixation pathways in prokaryotes - Crassaminicella indica
KEGG pathway cras00720
Organism: Crassaminicella indica (Prokaryotes > Bacteria > Clostridia > Crassaminicella)
The steps and any description are KEGG's general ones. This genome's genes are matched to them by orthology.
Class: Metabolism > Energy metabolism

Carbon fixation is an important pathway for autotrophs living in various environments. Plants and cyanobacteria fix CO2 as organic compounds using solar energy mainly by the reductive pentose phosphate cycle (also called Calvin cycle, Calvin-Benson cycle, or Calvin-Benson-Bassham cycle). There are, at least, five additional carbon fixation pathways known to exist in autotrophic bacteria and archaea, which differ in reducing compounds, energy source, and oxygen sensitivity of enzymes. (i) The reductive citric acid cycle (Arnon-Buchanan cycle) is found in microaerophiles and anaerobes, such as green sulfur bacteria. In one complete turn of this cycle, four molecules of CO2 are fixed by the enzymes that are sensitive to oxygen, resulting in the production of one molecule of oxaloacetate, which is itself an intermediate of the cycle. (ii) The reductive acetyl-CoA pathway (Wood-Ljungdahl pathway) is found in strictly anaerobic bacteria and archaea (Proteobacteria, Planctomycetes, Spirochaetes, and Euryarchaeota), some of which are methane-forming. A bifunctional enzyme, carbon monoxide dehydrogenase/acetyl-CoA synthase, catalyzes the reactions from CO2 to CO and from CO2 to a methyl group, and then to generate acetyl-CoA. (iii) The 3-hydroxypropionate bicycle is found in some green non-sulphur bacteria of the family Chloroflexaceae. In one complete turn of this bicycle, three molecules of bicarbonate are converted into one molecule of pyruvate. In addition, this bicycle provides the secondary benefit of useful intermediates for biosynthesis: acetyl-CoA, glyoxylate, and succinyl-CoA. (iv) The hydroxypropionate-hydroxybutyrate cycle is found in aerobic Crenarchaeota, Acidianus, Metallosphaera, and Sulfolobales. Some of the intermediates and the carboxylation reactions are the same as in the 3-hydroxypropionate bicycle. One complete turn of this cycle generates two molecules of acetyl-CoA, one of which is reutilized in the the cycle and the other is removed for cell material biosynthesis. (v) The dicarboxylate-hydroxybutyrate cycle was named after its intermediates: succinate (a kind of dicarboxylate) and hydroxybutyrate. This cycle has been found only in Ignicoccus hospitals, a strictly anaerobic hyperthermophilic archaea. Recent genome study suggests that this cycle may exist in Desulfurococcales (to which Ignicoccus belongs) and Thermoproteales (a taxon close to the origin of archaea). The first half of the cycle, from acetyl-CoA to succinate-CoA, corresponds to the reductive citric acid cycle and the latter half of the cycle, from succinate-CoA to two molecules of acetyl-CoA, corresponds to the hydroxypropionate-hydroxybutyrate cycle.

Phosphate acetyltransferase-acetate kinase pathway, acetyl-CoA => acetate (module M00579, complete in this genome)
1) Acetyl-CoA <=> Acetyl phosphate. Acetyl-CoA + Orthophosphate <=> CoA + Acetyl phosphate (R00230, EC 2.3.1.8). Catalysed by putative phosphotransacetylase: KVH43_10560.
2) Acetyl phosphate <=> Acetate. ATP + Acetate <=> ADP + Acetyl phosphate (R00315, EC 2.7.2.1). Catalysed by acetate kinase: KVH43_11030.

Further reactions
- Acetyl-CoA => Malonyl-CoA. ATP + Acetyl-CoA + HCO3- <=> ADP + Orthophosphate + Malonyl-CoA (R00742, EC 6.4.1.2). Catalysed by acetyl-CoA carboxylase, biotin carboxylase subunit: KVH43_02315; acetyl-CoA carboxylase carboxyl transferase subunit alpha: KVH43_02305; acetyl-CoA carboxylase carboxyl transferase subunit beta: accD (KVH43_02310); acetyl-CoA carboxylase biotin carboxyl carrier protein: accB (KVH43_02320).
- (S)-Methylmalonyl-CoA => (R)-Methylmalonyl-CoA. (R)-Methylmalonyl-CoA <=> (S)-Methylmalonyl-CoA (R02765, EC 5.1.99.1). Catalysed by methylmalonyl-CoA/ethylmalonyl-CoA epimerase: mce (KVH43_06050).
- (R)-Methylmalonyl-CoA <=> Succinyl-CoA (R00833, EC 5.4.99.2). Catalysed by methylmalonyl-CoA mutase, N-terminal domain: KVH43_06035; methylmalonyl-CoA mutase, C-terminal domain: KVH43_06040.
- Fumarate <=> (S)-Malate. (S)-Malate <=> Fumarate + H2O (R01082, EC 4.2.1.2). Catalysed by fumarate hydratase subunit alpha: KVH43_05995; fumarate hydratase subunit beta: KVH43_06000.
- 4-Hydroxybutyryl-CoA => Crotonoyl-CoA. 4-Hydroxybutyryl-CoA <=> Crotonoyl-CoA + H2O (R10782, EC 4.2.1.120). Catalysed by 4-hydroxybutyryl-CoA dehydratase / vinylacetyl-CoA-Delta-isomerase: KVH43_00880, KVH43_00895.
- Acetoacetyl-CoA => Acetyl-CoA. 2 Acetyl-CoA <=> CoA + Acetoacetyl-CoA (R00238, EC 2.3.1.9). Catalysed by acetyl-CoA C-acetyltransferase: KVH43_03485.
- Acetyl-CoA => Pyruvate. 2 Reduced ferredoxin + Acetyl-CoA + CO2 + 2 H+ <=> 2 Oxidized ferredoxin + Pyruvate + CoA (R01196, EC 1.2.7.1, 1.2.7.11). Catalysed by 2-oxoglutarate/2-oxoacid ferredoxin oxidoreductase subunit alpha: KVH43_02510, KVH43_11985; 2-oxoglutarate/2-oxoacid ferredoxin oxidoreductase subunit beta: KVH43_02505, KVH43_11980; pyruvate-ferredoxin/flavodoxin oxidoreductase: nifJ (KVH43_04815), nifJ (KVH43_05455).
- Acetyl-CoA => Pyruvate. Pyruvate + CoA + Oxidized flavodoxin <=> Acetyl-CoA + CO2 + Reduced flavodoxin (R10866, EC 1.2.8.1). Catalysed by pyruvate-ferredoxin/flavodoxin oxidoreductase: nifJ.
- Pyruvate => Phosphoenolpyruvate. ATP + Pyruvate + Orthophosphate <=> AMP + Phosphoenolpyruvate + Diphosphate (R00206, EC 2.7.9.1). Catalysed by pyruvate, orthophosphate dikinase: ppdK (KVH43_10090).
- Pyruvate => Oxaloacetate. ATP + Pyruvate + HCO3- <=> ADP + Orthophosphate + Oxaloacetate (R00344, EC 6.4.1.1). Catalysed by pyruvate carboxylase: KVH43_08415.
- Succinyl-CoA => 2-Oxoglutarate. 2 Reduced ferredoxin + Succinyl-CoA + CO2 + 2 H+ <=> 2 Oxidized ferredoxin + 2-Oxoglutarate + CoA (R01197, EC 1.2.7.11, 1.2.7.3). Catalysed by 2-oxoglutarate/2-oxoacid ferredoxin oxidoreductase subunit alpha: KVH43_02510, KVH43_11985; 2-oxoglutarate/2-oxoacid ferredoxin oxidoreductase subunit beta: KVH43_02505, KVH43_11980; 2-oxoglutarate ferredoxin oxidoreductase subunit delta: KVH43_02515, KVH43_11990; 2-oxoglutarate ferredoxin oxidoreductase subunit gamma: KVH43_02500, KVH43_11975.
- Formate + Tetrahydrofolate => 10-Formyltetrahydrofolate. Tetrahydrofolate + Formate + ATP <=> ADP + Orthophosphate + 10-Formyltetrahydrofolate (R00943, EC 6.3.4.3). Catalysed by formate--tetrahydrofolate ligase: KVH43_01225, KVH43_02165.
- 10-Formyltetrahydrofolate => 5,10-Methenyltetrahydrofolate. 5,10-Methenyltetrahydrofolate + H2O <=> 10-Formyltetrahydrofolate + H+ (R01655, EC 3.5.4.9). Catalysed by methylenetetrahydrofolate dehydrogenase (NADP+) / methenyltetrahydrofolate cyclohydrolase: folD (KVH43_11810); methenyltetrahydrofolate cyclohydrolase: KVH43_02145.
- 5,10-Methenyltetrahydrofolate => 5,10-Methylenetetrahydrofolate. 5,10-Methylenetetrahydrofolate + NADP+ <=> 5,10-Methenyltetrahydrofolate + NADPH (R01220, EC 1.5.1.5). Catalysed by methylenetetrahydrofolate dehydrogenase (NADP+) / methenyltetrahydrofolate cyclohydrolase: folD.

Compounds on the reference map, across all species
CO2; Pyruvate; Acetyl-CoA; 2-Oxoglutarate; Acetate; Oxaloacetate; Succinate; Glyoxylate; Formate; Phosphoenolpyruvate; Malonyl-CoA; Succinyl-CoA; Propanoyl-CoA; Tetrahydrofolate; Fumarate; 5,10-Methylenetetrahydrofolate; (S)-Malate; Citrate; 3-Oxopropanoate; Acetyl phosphate; Succinate semialdehyde; 10-Formyltetrahydrofolate; CO; HCO3-; Isocitrate; Acetoacetyl-CoA; cis-Aconitate; 5-Methyltetrahydrofolate; 5,10-Methenyltetrahydrofolate; (3S)-Citryl-CoA; (S)-Methylmalonyl-CoA; Crotonoyl-CoA; Propenoyl-CoA; 4-Hydroxybutanoic acid; (3S)-Citramalyl-CoA; 3-Hydroxypropanoate; (S)-3-Hydroxybutanoyl-CoA; (R)-Methylmalonyl-CoA; L-Malyl-CoA; 3-Hydroxypropionyl-CoA; L-erythro-3-Methylmalyl-CoA; 2-Methylfumaryl-CoA; 4-Hydroxybutyryl-CoA; 3-Methylfumaryl-CoA

Modules complete in this genome
- Phosphate acetyltransferase-acetate kinase pathway, acetyl-CoA => acetate (M00579)

Related pathways
- Carbon fixation by Calvin cycle
